AGORA2 Klebsiella michiganensis MGH87: Tryptophan metabolism
Organism: Klebsiella michiganensis MGH87
10 reactions and 12 genes.
Reactions are grouped by the subsystem they have in other AGORA2 strains.

reaction | equation | compartment | EC | gene rule | PMID
Acetyl Coenzyme A C-Acetyltransferase | 2 Acetyl-CoA <-> Acetoacetyl-CoA + CoA | cytoplasm | 2.3.1.9 | Klebsiella_michiganensis_MGH87__.RAST.CDS.4346 or Klebsiella_michiganensis_MGH87__.RAST.CDS.5775 or Klebsiella_michiganensis_MGH87__.RAST.CDS.2988 or Klebsiella_michiganensis_MGH87__.RAST.CDS.2932 or Klebsiella_michiganensis_MGH87__.RAST.CDS.4346 or Klebsiella_michiganensis_MGH87__.RAST.CDS.5775 or Klebsiella_michiganensis_MGH87__.RAST.CDS.2932 or Klebsiella_michiganensis_MGH87__.RAST.CDS.2988 or Klebsiella_michiganensis_MGH87__.RAST.CDS.2191 or Klebsiella_michiganensis_MGH87__.RAST.CDS.1630 | -
anthranilate synthase | chorismate + L-glutamine -> anthranilate + L-glutamate + H+ + Pyruvate | cytoplasm | 4.1.3.27 | Klebsiella_michiganensis_MGH87__.RAST.CDS.1401 and Klebsiella_michiganensis_MGH87__.RAST.CDS.1400 | -
anthranilate phosphoribosyltransferase | anthranilate + 5-Phospho-alpha-D-ribose 1-diphosphate -> Diphosphate + N-(5-Phospho-D-ribosyl)anthranilate | cytoplasm | 2.4.2.18 | Klebsiella_michiganensis_MGH87__.RAST.CDS.1400 | -
phosphoribosylanthranilate isomerase | N-(5-Phospho-D-ribosyl)anthranilate <-> 1-(2-Carboxyphenylamino)-1-deoxy-D-ribulose 5-phosphate | cytoplasm | 5.3.1.24 | Klebsiella_michiganensis_MGH87__.RAST.CDS.1399 | -
indole-3-glycerol-phosphate synthase | 1-(2-Carboxyphenylamino)-1-deoxy-D-ribulose 5-phosphate + H+ -> C-(3-Indolyl)-glycerol 3-phosphate + CO2 + H2O | cytoplasm | 4.1.1.48 | Klebsiella_michiganensis_MGH87__.RAST.CDS.1399 | -
tryptophan synthase (indoleglycerol phosphate) | C-(3-Indolyl)-glycerol 3-phosphate + L-serine -> Glyceraldehyde 3-phosphate + H2O + L-tryptophan | cytoplasm | 4.2.1.20 | Klebsiella_michiganensis_MGH87__.RAST.CDS.1397 and Klebsiella_michiganensis_MGH87__.RAST.CDS.1398 | -
(1S,2R)-1-C-(indol-3-yl)glycerol 3-phosphate | C-(3-Indolyl)-glycerol 3-phosphate <-> Glyceraldehyde 3-phosphate + Indole | cytoplasm | 4.2.1.20 | Klebsiella_michiganensis_MGH87__.RAST.CDS.1397 and Klebsiella_michiganensis_MGH87__.RAST.CDS.1398 | -
tryptophan synthase (indole) | Indole + L-serine -> H2O + L-tryptophan | cytoplasm | 4.2.1.122, 4.2.1.20 | Klebsiella_michiganensis_MGH87__.RAST.CDS.1398 and Klebsiella_michiganensis_MGH87__.RAST.CDS.1397 | -
Tryptophanase (L-tryptophan) irreversible | H2O + L-tryptophan -> Indole + Ammonium + Pyruvate | cytoplasm | - | Klebsiella_michiganensis_MGH87__.RAST.CDS.4758 | -
anthranilate synthase 2 | chorismate + Ammonium -> anthranilate + H2O + H+ + Pyruvate | cytoplasm | 4.1.3.27 | Klebsiella_michiganensis_MGH87__.RAST.CDS.1400 and Klebsiella_michiganensis_MGH87__.RAST.CDS.1401 | -

Genes: Klebsiella_michiganensis_MGH87__.RAST.CDS.4346, Klebsiella_michiganensis_MGH87__.RAST.CDS.5775, Klebsiella_michiganensis_MGH87__.RAST.CDS.2988, Klebsiella_michiganensis_MGH87__.RAST.CDS.2932, Klebsiella_michiganensis_MGH87__.RAST.CDS.2191, Klebsiella_michiganensis_MGH87__.RAST.CDS.1630, Klebsiella_michiganensis_MGH87__.RAST.CDS.1400, Klebsiella_michiganensis_MGH87__.RAST.CDS.1401, Klebsiella_michiganensis_MGH87__.RAST.CDS.1399, Klebsiella_michiganensis_MGH87__.RAST.CDS.4758, Klebsiella_michiganensis_MGH87__.RAST.CDS.1397, Klebsiella_michiganensis_MGH87__.RAST.CDS.1398